# Oxidative phosphorylation - Klebsiella quasipneumoniae
KEGG pathway kqu00190
Organism: Klebsiella quasipneumoniae (Prokaryotes > Bacteria > Enterobacteria > Klebsiella)
Projected from a reference pathway through KEGG orthologs, so not all of it need apply to this organism.
Class: Metabolism > Energy metabolism

Reactions:
  Succinate + Quinone => Fumarate + Hydroquinone. Quinone + Succinate <=> Hydroquinone + Fumarate (R02164, EC 1.3.5.1). Catalysed by succinate dehydrogenase flavoprotein subunit: AVR78_12355; succinate dehydrogenase iron-sulfur subunit: AVR78_12360; succinate dehydrogenase cytochrome b subunit: sdhC (AVR78_12345); succinate dehydrogenase membrane anchor subunit: AVR78_12350; succinate dehydrogenase flavoprotein subunit: AVR78_06670; succinate dehydrogenase iron-sulfur subunit: AVR78_06665; succinate dehydrogenase subunit C: AVR78_06660; succinate dehydrogenase subunit D: AVR78_06655.
  Ubiquinone + NADH + H+ => Ubiquinol + NAD+. Ubiquinone + NADH + H+ + 4 H+ <=> Ubiquinol + NAD+ + 4 H+ (R11945, EC 7.1.1.2). Catalysed by NADH-quinone oxidoreductase subunit A: AVR78_22685; NADH-quinone oxidoreductase subunit B: AVR78_22680; NADH-quinone oxidoreductase subunit E: AVR78_22670; NADH-quinone oxidoreductase subunit F: AVR78_22665; NADH-quinone oxidoreductase subunit G: AVR78_22660; NADH-quinone oxidoreductase subunit H: AVR78_22655; NADH-quinone oxidoreductase subunit I: AVR78_22650; NADH-quinone oxidoreductase subunit J: AVR78_22645; NADH-quinone oxidoreductase subunit K: AVR78_22640; NADH-quinone oxidoreductase subunit L: AVR78_22635; NADH-quinone oxidoreductase subunit M: AVR78_22630; NADH-quinone oxidoreductase subunit N: AVR78_22625; NADH-quinone oxidoreductase subunit C/D: AVR78_22675.

Other genes on the map:
  AVR78_14575: FAD-dependent oxidoreductase [K03885; EC 1.6.5.9]
  AVR78_10320: protoheme IX farnesyltransferase [K02257; EC 2.5.1.141]
  AVR78_10325: cytochrome o ubiquinol oxidase subunit IV [K02300]
  AVR78_10330: cytochrome o ubiquinol oxidase subunit III [K02299]
  AVR78_10335: cytochrome o ubiquinol oxidase subunit I [K02298; EC 7.1.1.3]
  AVR78_10340: cytochrome o ubiquinol oxidase subunit II [K02297; EC 7.1.1.3]
  AVR78_12385: cytochrome d terminal oxidase subunit 1 [K00425; EC 7.1.1.7]
  AVR78_15095: cytochrome ubiquinol oxidase subunit I [K00425; EC 7.1.1.7]
  AVR78_18695: cytochrome ubiquinol oxidase subunit I [K00425; EC 7.1.1.7]
  AVR78_12390: cytochrome d ubiquinol oxidase subunit II [K00426; EC 7.1.1.7]
  AVR78_15100: cytochrome d ubiquinol oxidase subunit II [K00426; EC 7.1.1.7]
  AVR78_18700: cytochrome d ubiquinol oxidase subunit II [K00426; EC 7.1.1.7]
  AVR78_12395: cyd operon protein YbgT [K00424; EC 7.1.1.7]
  AVR78_04545: F0F1 ATP synthase subunit alpha [K02111; EC 7.1.2.2, 7.2.2.1]
  AVR78_04535: F0F1 ATP synthase subunit beta [K02112; EC 7.1.2.2, 7.2.2.1]
  AVR78_04540: F0F1 ATP synthase subunit gamma [K02115]
  AVR78_04550: F0F1 ATP synthase subunit delta [K02113]
  atpC (AVR78_04530): F0F1 ATP synthase subunit epsilon [K02114]
  AVR78_04565: F0F1 ATP synthase subunit A [K02108]
  AVR78_04555: F0F1 ATP synthase subunit B [K02109]
  AVR78_04560: ATP F0F1 synthase subunit C [K02110]
  AVR78_18290: pyrophosphatase [K01507; EC 3.6.1.1]
  AVR78_07010: inorganic pyrophosphatase [K01507; EC 3.6.1.1]
  AVR78_23745: RNA degradosome polyphosphate kinase [K00937; EC 2.7.4.1]
  AVR78_18345: polyphosphate kinase 2 [K22468; EC 2.7.4.34]

Modules complete in this genome:
  Fumarate reductase, prokaryotes (M00150)
  Cytochrome bd ubiquinol oxidase (M00153)
  NADH:quinone oxidoreductase, prokaryotes (M00144)
  Succinate dehydrogenase, prokaryotes (M00149)
  Cytochrome o ubiquinol oxidase (M00417)
  F-type ATPase, prokaryotes and chloroplasts (M00157)
